Tricarboxylic acid cycle in Vanderwaltozyma polyspora DSM 70294

Class: Carbohydrate metabolism. Proteins placed by automatic annotation (unreviewed entries).

Sub-pathway: succinate from succinyl-CoA (ligase route)
Step 1 of 1: succinate--CoA ligase (ADP-forming) (EC 6.2.1.5). Genes: Kpol_1050p74 (A7TEW9), Kpol_440p13 (A7TRF2)
  succinate + ATP + CoA = succinyl-CoA + ADP + phosphate [RHEA:17661]

Sub-pathway: fumarate from succinate (eukaryal route)
Step 1 of 1: succinate dehydrogenase (EC 1.3.5.1). Genes: Kpol_543p66 (A7THS0), Kpol_1070p4 (A7TNK6), Kpol_388p3 (A7TRZ2)
  a quinone + succinate = fumarate + a quinol [RHEA:40523]
